L-isoleucine biosynthesis in Breznakia blatticola

Class: Amino-acid biosynthesis. Proteins placed by automatic annotation (unreviewed entries).

Sub-pathway: L-isoleucine from 2-oxobutanoate
Step 1 of 4: acetolactate synthase (EC 2.2.1.6). Genes: EDD63_14014 (A0A4R7ZC44), EDD63_14013 (A0A4V3G6B1)
  2 pyruvate + H(+) = (2S)-2-acetolactate + CO2 [RHEA:25249]
Step 2 of 4: ketol-acid reductoisomerase (NADP(+)) (EC 1.1.1.86); ketol-acid reductoisomerase [NAD(P)(+)] (EC 1.1.1.383). Genes: ilvC (EDD63_14015, A0A4R7ZCI9)
  (2R)-2,3-dihydroxy-3-methylbutanoate + NADP(+) = (2S)-2-acetolactate + NADPH + H(+) [RHEA:22068]
  (2R,3R)-2,3-dihydroxy-3-methylpentanoate + NADP(+) = (S)-2-ethyl-2-hydroxy-3-oxobutanoate + NADPH + H(+) [RHEA:13493]
Step 3 of 4: dihydroxy-acid dehydratase (EC 4.2.1.9). Genes: ilvD (EDD63_14017, A0A4R7ZEG6)
  (2R)-2,3-dihydroxy-3-methylbutanoate = 3-methyl-2-oxobutanoate + H2O [RHEA:24809]
  (2R,3R)-2,3-dihydroxy-3-methylpentanoate = (S)-3-methyl-2-oxopentanoate + H2O [RHEA:27694]
Step 4 of 4: branched-chain-amino-acid transaminase (EC 2.6.1.42). Genes: EDD63_1487 (A0A4R7Z8W4)
  L-isoleucine + 2-oxoglutarate = (S)-3-methyl-2-oxopentanoate + L-glutamate [RHEA:24801]
  L-valine + 2-oxoglutarate = 3-methyl-2-oxobutanoate + L-glutamate [RHEA:24813]
  L-leucine + 2-oxoglutarate = 4-methyl-2-oxopentanoate + L-glutamate [RHEA:18321]
